One subsystem of EMBL GEMs Bacillus gottheilii FJAT 2394, a genome-scale metabolic model of Bacillus gottheilii FJAT 2394: 8 reactions and 9 genes.
The model file names no subsystems; reactions are grouped by the subsystem or pathway that their identifiers have in BiGG, VMH, KEGG or MetaCyc, so a group may be only a fragment of its pathway.

reaction | equation | compartment | EC | gene rule | PMID
Acetaldehyde dehydrogenase (acetylating) | Acetaldehyde + CoA + NAD+ <=> Acetyl-CoA + H+ + NADH | cytosol | 1.2.1.10 | WP_066443208.1 | -
Phosphotransacetylase | Acetyl-CoA + Phosphate <=> Acetyl phosphate + CoA | cytosol | 2.3.1.8 | WP_066442247.1 | -
Acetate kinase | Acetate + ATP <=> Acetyl phosphate + ADP | cytosol | 2.7.2.15 | WP_066443018.1 | -
Acetyl-CoA synthetase | Acetate + ATP + CoA => Acetyl-CoA + AMP + Diphosphate | cytosol | 6.2.1.1 | WP_066442986.1 or (WP_066442986.1 and WP_066443008.1) | -
D-Lactaldehyde NAD+ oxidoreductase (glutathione-formylating) | Reduced glutathione + D-Lactaldehyde + NAD+ <=> H+ + (R)-S-Lactoylglutathione + NADH | cytosol | - | - | -
D-lactate dehydrogenase | D-Lactate + NAD+ <=> H+ + NADH + Pyruvate | cytosol | 1.1.1.28 | WP_066445501.1 | -
Pyruvate formate lyase | CoA + Pyruvate => Acetyl-CoA + Formate | cytosol | 2.3.1.54 | WP_066445165.1 | -
Sodium transport out via ABC system | ATP [cytosol] + H2O [cytosol] + Sodium [cytosol] => ADP [cytosol] + H+ [cytosol] + Phosphate [cytosol] + Sodium [extracellular space] | several | 3.6.3.15, 3.6.3.7 | WP_066450580.1 and WP_082851776.1 | -

Subsystem: Pyruvate metabolism